A KEGG organism pathway
Organism: Drosophila willistoni (Eukaryotes > Animals > Insects > Diptera)
Derived from the reference map by orthology, which does not show that the pathway is active here.

[Reaction sequence 1]
Step 1: Glycine => 5-Aminolevulinate. Succinyl-CoA + Glycine <=> 5-Aminolevulinate + CoA + CO2 (R00830, EC 2.3.1.37). Catalysed by 5-aminolevulinate synthase: Alas (6641040).
Step 2: 5-Aminolevulinate => Porphobilinogen. 2 5-Aminolevulinate <=> Porphobilinogen + 2 H2O (R00036, EC 4.2.1.24). Catalysed by porphobilinogen synthase: 6638723.
Step 3: Porphobilinogen => Hydroxymethylbilane. 4 Porphobilinogen + H2O <=> Hydroxymethylbilane + 4 Ammonia (R00084, EC 2.5.1.61). Catalysed by hydroxymethylbilane synthase: l(3)02640 (6645031).
Step 4: Hydroxymethylbilane => Uroporphyrinogen III. Hydroxymethylbilane <=> Uroporphyrinogen III + H2O (R03165, EC 4.2.1.75). Catalysed by uroporphyrinogen-III synthase: Uros2 (6647016), Uros1 (6653093).
Step 5: Uroporphyrinogen III => Coproporphyrinogen III. Uroporphyrinogen III <=> Coproporphyrinogen III + 4 CO2 (R03197, EC 4.1.1.37). Catalysed by uroporphyrinogen decarboxylase: Urod (6641003).
Step 6: Coproporphyrinogen III => Protoporphyrinogen IX. Coproporphyrinogen III + Oxygen <=> Protoporphyrinogen IX + 2 CO2 + 2 H2O (R03220, EC 1.3.3.3). Catalysed by coproporphyrinogen III oxidase: Coprox (6643615).
Step 7: Protoporphyrinogen IX => Protoporphyrin. Protoporphyrinogen IX + 3 Oxygen <=> Protoporphyrin + 3 Hydrogen peroxide (R03222, EC 1.3.3.4). Catalysed by protoporphyrinogen/coproporphyrinogen III oxidase: Ppox (6647910).
Step 8: Protoporphyrin => Heme. Protoporphyrin + Fe2+ <=> Heme + 2 H+ (R00310, EC 4.98.1.1). Catalysed by protoporphyrin/coproporphyrin ferrochelatase: FeCH (6647201).

[Reaction sequence 2 (genes listed for only part of it)]
Step 1: L-Glutamyl-tRNA(Glu) => (S)-4-Amino-5-oxopentanoate. Reaction R04109. No gene is listed for this step.
Step 2: (S)-4-Amino-5-oxopentanoate => 5-Aminolevulinate. Reaction R02272. No gene is listed for this step.
Step 3: 5-Aminolevulinate => Porphobilinogen. Reaction R00036 (6638723), as in step 2 of reaction sequence 1.
Step 4: Porphobilinogen => Hydroxymethylbilane. Reaction R00084 (l(3)02640), as in step 3 of reaction sequence 1.
Step 5: Hydroxymethylbilane => Uroporphyrinogen III. Reaction R03165 (Uros2, Uros1), as in step 4 of reaction sequence 1.
Step 6: Uroporphyrinogen III => Coproporphyrinogen III. Reaction R03197 (Urod), as in step 5 of reaction sequence 1.
Step 7: Coproporphyrinogen III => Coproporphyrin III. Coproporphyrinogen III + 3 Oxygen <=> Coproporphyrin III + 3 Hydrogen peroxide (R04178, EC 1.3.3.15). Catalysed by protoporphyrinogen/coproporphyrinogen III oxidase: Ppox.
Step 8: Coproporphyrin III => Fe-coproporphyrin III. Fe-coproporphyrin III + 2 H+ <=> Coproporphyrin III + Fe2+ (R11329, EC 4.99.1.9). Catalysed by protoporphyrin/coproporphyrin ferrochelatase: FeCH.
Step 9: Fe-coproporphyrin III => Heme. Reaction R11522. No gene is listed for this step.

[Further reactions]
L-Glutamate => L-Glutamyl-tRNA(Glu). tRNA(Glu) + L-Glutamate + ATP <=> L-Glutamyl-tRNA(Glu) + Diphosphate + AMP (R05578, EC 6.1.1.17). Catalysed by glutamyl-tRNA synthetase: GluRS-m (6638687); bifunctional glutamyl/prolyl-tRNA synthetase: GluProRS (6647643).
Uroporphyrinogen I => Coproporphyrinogen I. Uroporphyrinogen I <=> Coproporphyrinogen I + 4 CO2 (R04972, EC 4.1.1.37). Catalysed by uroporphyrinogen decarboxylase: Urod.
Heme <=> Biliverdin + Fe2+. Heme + 3 [Reduced NADPH---hemoprotein reductase] + 3 Oxygen <=> Biliverdin + CO + Fe2+ + 3 [Oxidized NADPH---hemoprotein reductase] + 3 H2O (R00311, EC 1.14.14.18). Catalysed by heme oxygenase 2: Ho (6647136).
Fe2+ => Fe3+. Oxygen + 4 Fe2+ + 4 H+ <=> 4 Fe3+ + 2 H2O (R00078, EC 1.16.3.1). Catalysed by ferritin heavy chain: Fer3HCH (6649300), Fer1HCH (6650676); frataxin: fh (6648483).
Biliverdin => Bilirubin. Bilirubin + NAD+ <=> Biliverdin + NADH + H+ (R02391, EC 1.3.1.24). Catalysed by biliverdin reductase / flavin reductase: 6647397.
Bilirubin => Bilirubin beta-diglucuronide. 2 UDP-glucuronate + Bilirubin <=> 2 UDP + Bilirubin beta-diglucuronide (R02389, EC 2.4.1.17). Catalysed by glucuronosyltransferase: 26529909, 26530106, Ugt317A1 (6639940), Ugt49B1 (6641009), Ugt49C1 (6641059), Ugt301D1 (6642046), 6642310, Ugt36A1 (6642442), 6642485, 6642486, 6642669, 6642670, 6642671, 6642672, 6642673, 6642674, Ugt36E1 (6642676), Ugt36D1 (6642677), 6642679, Ugt37C2 (6643525), Ugt37E1 (6643526), Ugt37D1 (6643527), 6643709, Ugt307A1 (6644299), 6644363, Ugt316A1 (6645617), Ugt305A1 (6645985), Ugt303A1 (6650080), 6650082, 6650083, 6650084, Ugt35C1 (6651056), Ugt302K1 (6651058), Ugt35A1 (6651063).
Bilirubin beta-diglucuronide => D-Urobilinogen. Bilirubin beta-diglucuronide + 2 H2O + 3 Reduced acceptor <=> D-Urobilinogen + 2 D-Glucuronate + 3 Acceptor (R04979, EC 3.2.1.31). Catalysed by beta-glucuronidase: 6646160, 6646161, 6646202.
Biliverdin => Bilirubin. Bilirubin + NADP+ <=> Biliverdin + NADPH + H+ (R02393, EC 1.3.1.24). Catalysed by biliverdin reductase / flavin reductase: 6647397.
Heme => Cytochrome c. Cytochrome c <=> Apocytochrome c + Heme (R02480, EC 4.4.1.17). Catalysed by cytochrome c heme-lyase: Cchl (6650821).
Heme => Heme O. Heme + H2O + trans,trans-Farnesyl diphosphate <=> Heme O + Diphosphate (R07411, EC 2.5.1.141). Catalysed by heme o synthase: Cox10 (6653343).
Heme O => Heme A. Heme O + H2O + 2 Acceptor <=> Heme A + 2 Reduced acceptor (R07412, EC 1.17.99.9). Catalysed by heme a synthase: 6640977.

[Compounds on the reference map, across all species]
L-Glutamate; Heme; Glycine; L-Threonine; Cobamide coenzyme; 5-Aminolevulinate; Bilirubin; Biliverdin; Cytochrome c; Cob(II)alamin; Siroheme; Cob(I)alamin; Porphobilinogen; Aquacob(III)alamin; Hydroxymethylbilane; Uroporphyrinogen III; Protoporphyrinogen IX; Hemoglobin; Chlorophyllide; Protoporphyrin; Precorrin 2; Uroporphyrin III; 4,5-Dioxopentanoate; Cyanocobalamin; Protochlorophyllide; L-Glutamyl-tRNA(Glu); Transferrin[Fe(II)]2; Dimethylbenzimidazole; Transferrin[Fe(III)]2; (R)-1-Aminopropan-2-ol; Coproporphyrinogen III; Aminoimidazole ribotide; Magnesium protoporphyrin; (S)-4-Amino-5-oxopentanoate; D-1-Aminopropan-2-ol O-phosphate; Magnesium protoporphyrin monomethyl ester; N1-(5-Phospho-alpha-D-ribosyl)-5,6-dimethylbenzimidazole; Chlorophyll a; Chlorophyll b; Uroporphyrinogen I; Uroporphyrin I; Coproporphyrinogen I; Coproporphyrin I; Coproporphyrin III; Precorrin 3A; Cobyrinate; Cobinamide; alpha-Ribazole; Coenzyme F430; Sirohydrochlorin; Apoferritin; Apotransferrin; Oxyhemoglobin; Myoglobin; Cytochrome a; Catalase; Peroxidase; (3Z)-Phycocyanobilin; Bilirubin beta-diglucuronide; L-Urobilinogen; I-Urobilinogen; D-Urobilinogen; L-Urobilin; Urobilin; D-Urobilin; Pheophytin a; Bacteriopheophytin; (3Z)-Phycoerythrobilin; (3Z)-Phytochromobilin; Precorrin 6Y; Precorrin 6X; Hydrogenobyrinate; Precorrin 3B; Precorrin 4; Precorrin 8X; Precorrin 5; Hydrogenobyrinate a,c diamide; Cob(II)yrinate a,c diamide; Cob(I)yrinate a,c diamide; Adenosyl cobyrinate a,c diamide; Adenosyl cobyrinate hexaamide; Adenosyl cobinamide; Adenosyl cobinamide phosphate; Adenosine-GDP-cobinamide; Bacteriochlorophyll a; Bacteriochlorophyll b; Cobalt-sirohydrochlorin; Cobalt-precorrin 4; Cobalt-precorrin 6; Cobalt-dihydro-precorrin 6; Cobalt-precorrin 8; 15,16-Dihydrobiliverdin; 13(1)-Hydroxy-magnesium-protoporphyrin IX 13-monomethyl ester; 13(1)-Oxo-magnesium-protoporphyrin IX 13-monomethyl ester; Divinylprotochlorophyllide; Divinyl chlorophyllide a; Divinylchlorophyll a; Zn-Bacteriochlorophyll a; L-Threonine O-3-phosphate; Fe2+; Fe3+; Heme A; Heme O; Cobalt-precorrin 5A; Cobalt-precorrin 5B; Cobalt-precorrin 7; 7(1)-Hydroxychlorophyllide a; Chlorophyllide b; Cobalt-factor III; Pheophorbide a; Red chlorophyll catabolite; Pyropheophorbide a; Primary fluorescent chlorophyll catabolite; 7(1)-Hydroxychlorophyll a; 3-Vinylbacteriochlorophyllide a; 3-Hydroxyethylbacteriochlorophyllide a; 3-Hydroxyethylchlorophyllide a; Bacteriochlorophyllide a; Bacteriochlorophyllide b; 8-Ethyl-12-methyl-3-vinylbacteriochlorophyllide d; Bacteriochlorophyllide d; Bacteriochlorophyllide c; Bacteriochlorophyll d; Bacteriochlorophyll c; Ferritin; 5-Oxo-delta-bilirubin; Geranylgeranyl bacteriochlorophyllide a; Fe-coproporphyrin III; 8,12-Diethyl-3-vinylbacteriochlorophyllide d; 12-Ethyl-8-propyl-3-vinylbacteriochlorophyllide d; 12-Ethyl-8-isobutyl-3-vinylbacteriochlorophyllide d; 8-Ethyl-12-methylbacteriochlorophyllide d; 8,12-Diethylbacteriochlorophyllide d; 12-Ethyl-8-propylbacteriochlorophyllide d; 12-Ethyl-8-isobutylbacteriochlorophyllide d; Geranylgeranyl bacteriochlorophyllide b; Nickel-sirohydrochlorin; Nickel-sirohydrochlorin a,c-diamide; 15,17(3)-Seco-F430-17(3)-acid; Bacteriochlorophyllide e; Biliverdin-IX-delta; Biliverdin-IX-beta; 5-Hydroxybenzimidazole; 12,18-Didecarboxysiroheme; Dihydro-heme d1; Heme d1; 5-Methoxybenzimidazole; 5-Methoxy-6-methylbenzimidazole

Name of this pathway: Porphyrin metabolism - Drosophila willistoni
KEGG pathway dwi00860
Class: Metabolism > Metabolism of cofactors and vitamins

Porphyrins are a group of chemical compounds with the backbone ring structure consisting of four linked pyrrole units. Metal complexes of porphyrins, as well as those of corrinoids with the one-carbon shorter ring structure, play important biological roles. They include iron-containing heme, magnesium-containing chlorophyll, nickel-containing coenzyme F430 and cobalt-containing cobamide (such as vitamin B12 coenzyme) as shown in this map.

[Modules complete in this genome]
Heme biosynthesis, animals and fungi, glycine => heme (M00868)

[Related pathways]
Purine metabolism; Alanine, aspartate and glutamate metabolism; Glycine, serine and threonine metabolism; Riboflavin metabolism
